A KEGG organism pathway
Organism: Chelonus insularis (Eukaryotes > Animals > Insects > Hymenoptera)
Genes are placed on KEGG's reference pathway by orthology. The organism may not use every step.

[Reaction sequence 1]
1. Propanoyl-CoA <=> Propenoyl-CoA. Electron-transferring flavoprotein + Propanoyl-CoA <=> Reduced electron-transferring flavoprotein + Propenoyl-CoA (R04432, EC 1.3.8.1). Catalysed by butyryl-CoA dehydrogenase: Arc42 (118075088). Alternatively: Propanoyl-CoA + Oxygen <=> Propenoyl-CoA + Hydrogen peroxide (R12356, EC 1.3.3.6). Catalysed by acyl-CoA oxidase: 118065880, 118066248, Acox3 (118071254).
2. Propenoyl-CoA <=> 3-Hydroxypropionyl-CoA. 3-Hydroxypropionyl-CoA <=> Propenoyl-CoA + H2O (R03045, EC 4.2.1.17). Catalysed by enoyl-CoA hydratase: Echs1 (118075086); enoyl-CoA hydratase / long-chain 3-hydroxyacyl-CoA dehydrogenase: Mtpalpha (118072068).
3. 3-Hydroxypropionyl-CoA <=> 3-Hydroxypropanoate. 3-Hydroxypropanoate + CoA <=> 3-Hydroxypropionyl-CoA + H2O (R03158, EC 3.1.2.4). Catalysed by 3-hydroxyisobutyryl-CoA hydrolase: Hibch (118066020).
4. 3-Hydroxypropanoate <=> 3-Oxopropanoate. 3-Hydroxypropanoate + NAD+ <=> 3-Oxopropanoate + NADH + H+ (R01608, EC 1.1.1.59). Catalysed by 3-hydroxyisobutyrate/3-hydroxypropionate dehydrogenase: 118075136.
5. 3-Oxopropanoate => Acetyl-CoA. 3-Oxopropanoate + CoA + NAD+ <=> Acetyl-CoA + CO2 + NADH + H+ (R00705, EC 1.2.1.18, 1.2.1.27). Catalysed by malonate-semialdehyde dehydrogenase (acetylating) / methylmalonate-semialdehyde dehydrogenase: 118074550. Alternatively: 3-Oxopropanoate + CoA + NADP+ <=> Acetyl-CoA + CO2 + NADPH + H+ (R00706, EC 1.2.1.18). Catalysed by malonate-semialdehyde dehydrogenase (acetylating) / methylmalonate-semialdehyde dehydrogenase: 118074550.

[Reaction sequence 2]
1. Uracil <=> 5,6-Dihydrouracil. 5,6-Dihydrouracil + NADP+ <=> Uracil + NADPH + H+ (R00978, EC 1.3.1.2). Catalysed by dihydropyrimidine dehydrogenase (NADP+): su(r) (118071515).
2. 5,6-Dihydrouracil <=> 3-Ureidopropionate. 5,6-Dihydrouracil + H2O <=> 3-Ureidopropionate (R02269, EC 3.5.2.2). Catalysed by dihydropyrimidinase: CRMP (118065183).
3. 3-Ureidopropionate <=> beta-Alanine. 3-Ureidopropionate + H2O <=> beta-Alanine + CO2 + Ammonia (R00905, EC 3.5.1.6). Catalysed by beta-ureidopropionase: pyd3 (118065547).
4. New starting compound: Thymine => (R)-5,6-Dihydrothymine. (R)-5,6-Dihydrothymine + NADP+ <=> Thymine + NADPH + H+ (R01415, EC 1.3.1.2). Catalysed by dihydropyrimidine dehydrogenase (NADP+): su(r).
5. (R)-5,6-Dihydrothymine => (R)-3-Ureidoisobutyrate. (R)-5,6-Dihydrothymine + H2O <=> (R)-3-Ureidoisobutyrate (R03055, EC 3.5.2.2). Catalysed by dihydropyrimidinase: CRMP.
6. (R)-3-Ureidoisobutyrate => (R)-3-Amino-2-methylpropanoate. (R)-3-Ureidoisobutyrate + H2O <=> (R)-3-Amino-2-methylpropanoate + CO2 + Ammonia (R04666, EC 3.5.1.6). Catalysed by beta-ureidopropionase: pyd3.

[Further reactions]
  beta-Alanine <=> 3-Oxopropanoate. beta-Alanine + 2-Oxoglutarate <=> 3-Oxopropanoate + L-Glutamate (R00908, EC 2.6.1.19). Catalysed by 4-aminobutyrate aminotransferase / (S)-3-amino-2-methylpropionate transaminase: Gabat (118066228).
  Carnosine => beta-Alanine + L-Histidine. Carnosine + H2O <=> beta-Alanine + L-Histidine (R01166, EC 3.4.13.18). Catalysed by cytosolic nonspecific dipeptidase: Cndp2 (118072197).
  L-Aspartate => beta-Alanine. L-Aspartate <=> beta-Alanine + CO2 (R00489, EC 4.1.1.11, 4.1.1.15). Catalysed by glutamate decarboxylase: Gad1 (118068533); sulfinoalanine decarboxylase / aspartate 1-decarboxylase: 118067779, black (118070277).
  Malonyl-CoA => Acetyl-CoA. Malonyl-CoA <=> Acetyl-CoA + CO2 (R00233, EC 4.1.1.9). Catalysed by malonyl-CoA decarboxylase: 118072799.
  3-Aminopropanal => beta-Alanine. 3-Aminopropanal + NAD+ + H2O <=> beta-Alanine + NADH + H+ (R00904, EC 1.2.1.3, 1.2.1.5). Catalysed by aldehyde dehydrogenase (NAD+): Aldh (118069700), 118070821, 118070822; aldehyde dehydrogenase (NAD(P)+): Aldh-III (118064645); aldehyde dehydrogenase family 7 member A1: Aldh7A1 (118070785).
  4-Aminobutyraldehyde => 4-Aminobutanoate. 4-Aminobutyraldehyde + NAD+ + H2O <=> 4-Aminobutanoate + NADH + H+ (R02549, EC 1.2.1.3). Catalysed by aldehyde dehydrogenase (NAD+): Aldh, 118070821, 118070822; aldehyde dehydrogenase family 7 member A1: Aldh7A1.

The pathway described above: beta-Alanine metabolism - Chelonus insularis
KEGG pathway cins00410
Class: Metabolism > Metabolism of other amino acids

[Modules complete in this genome]
  Pyrimidine degradation, uracil => beta-alanine, thymine => 3-aminoisobutanoate (M00046)
  Malonate semialdehyde pathway, propanoyl-CoA => acetyl-CoA (M00013)
